A KEGG organism pathway
Organism: Pyricularia pennisetigena (Eukaryotes > Fungi > Ascomycetes > Sordariomycetes)
Projected from a reference pathway through KEGG orthologs, so not all of it need apply to this organism.

Reactions
* GM2 => GM3. GM2 + H2O <=> GM3 + N-Acetyl-D-galactosamine (R06004, EC 3.2.1.52). Catalysed by hexosaminidase: PpBr36_01558, PpBr36_02582, PpBr36_07694.

Other genes on the map
* PpBr36_09711: uncharacterized protein [K03372; EC 2.3.1.-]

Name of this pathway: Glycosphingolipid biosynthesis - ganglio series - Pyricularia pennisetigena
KEGG pathway ppei00604
Class: Metabolism > Glycan biosynthesis and metabolism
